# Photosynthesis > photophosphorylation > chlororespiration > NADH dehydrogenase-like (NDH) complex > electron donor-binding subcomplex E > component NdhS

Organism: Tarenaya hassleriana
Source: MapMan bin assignment (PLAZA 5.0)

Genes assigned to this bin (1):
- THA.LOC104815081

Identifier: 1.1.8.1.5.1
Parent bin: Photosynthesis > photophosphorylation > chlororespiration > NADH dehydrogenase-like (NDH) complex > electron donor-binding subcomplex E
